A KEGG organism pathway
Organism: Bacillus zhangzhouensis (Prokaryotes > Bacteria > Bacilli > Bacillus)
Derived from the reference map by orthology, which does not show that the pathway is active here.
Only part of this genome's gene assignments is listed here.

Genes:
  ligA (NF868_02905): NAD-dependent DNA ligase LigA [K01972; EC 6.5.1.2]
  polA (NF868_11940): DNA polymerase I [K02335; EC 2.7.7.7]
  pcrA (NF868_02900): DNA helicase PcrA [K03657; EC 5.6.2.4]
  NF868_05310: ATP-dependent helicase [K03657; EC 5.6.2.4]
  uvrA (NF868_14700): excinuclease ABC subunit A [K03701]
  uvrB (NF868_14705): excinuclease ABC subunit B [K03702]
  uvrC (NF868_11720): excinuclease ABC subunit C [K03703]
  mfd (NF868_00350): transcription-repair coupling factor [K03723; EC 5.6.2.4]

The pathway described above: Nucleotide excision repair - Bacillus zhangzhouensis
KEGG pathway bzh03420
Class: Genetic Information Processing > Replication and repair
